Efferocytosis - Sphingomonas abietis
KEGG pathway sabi04148
Organism: Sphingomonas abietis (Prokaryotes > Bacteria > Alphaproteobacteria > Sphingomonas)
The steps and any description are KEGG's general ones. This genome's genes are matched to them by orthology.
Class: Cellular Processes > Transport and catabolism

## Genes
- PBT88_14930: type III PLP-dependent enzyme [K01581; EC 4.1.1.17]
- petA (PBT88_04905): ubiquinol-cytochrome c reductase iron-sulfur subunit [K00411; EC 7.1.1.8]
